L-arginine biosynthesis in Eubacterium uniforme

Class: Amino-acid biosynthesis. Proteins placed by automatic annotation (unreviewed entries).

Sub-pathway: N(2)-acetyl-L-ornithine from L-glutamate
Step 1 of 4: amino-acid N-acetyltransferase (EC 2.3.1.1); glutamate N-acetyltransferase (EC 2.3.1.35). Genes: argJ (SAMN02745111_01273, A0A1T4VN49)
  L-glutamate + acetyl-CoA = N-acetyl-L-glutamate + CoA + H(+) [RHEA:24292]
  N(2)-acetyl-L-ornithine + L-glutamate = N-acetyl-L-glutamate + L-ornithine [RHEA:15349]
Step 2 of 4: acetylglutamate kinase (EC 2.7.2.8). Genes: argB (SAMN02745111_01274, A0A1T4VP50)
  N-acetyl-L-glutamate + ATP = N-acetyl-L-glutamyl 5-phosphate + ADP [RHEA:14629]
Step 3 of 4: N-acetyl-gamma-glutamyl-phosphate reductase (EC 1.2.1.38). Genes: argC (SAMN02745111_00387, A0A1T4V871)
  N-acetyl-L-glutamate 5-semialdehyde + phosphate + NADP(+) = N-acetyl-L-glutamyl 5-phosphate + NADPH + H(+) [RHEA:21588]
Step 4 of 4: acetylornithine transaminase (EC 2.6.1.11). Genes: argD (SAMN02745111_01275, A0A1T4VMU2)
  N(2)-acetyl-L-ornithine + 2-oxoglutarate = N-acetyl-L-glutamate 5-semialdehyde + L-glutamate [RHEA:18049]

Sub-pathway: carbamoyl phosphate from bicarbonate
Step 1 of 1: carbamoyl-phosphate synthase (glutamine-hydrolyzing) (EC 6.3.5.5). Genes: carA (SAMN02745111_00100, A0A1T4V4I1)
  hydrogencarbonate + L-glutamine + 2 ATP + H2O = carbamoyl phosphate + L-glutamate + 2 ADP + phosphate + 2 H(+) [RHEA:18633]
  L-glutamine + H2O = L-glutamate + NH4(+) [RHEA:15889]
Step 1 of 1: carbamoyl-phosphate synthase (glutamine-hydrolyzing) (EC 6.3.5.5); carbamoyl-phosphate synthase (ammonia) (EC 6.3.4.16). Genes: carB (SAMN02745111_00101, A0A1T4V4N8)
  hydrogencarbonate + L-glutamine + 2 ATP + H2O = carbamoyl phosphate + L-glutamate + 2 ADP + phosphate + 2 H(+) [RHEA:18633]
  hydrogencarbonate + NH4(+) + 2 ATP = carbamoyl phosphate + 2 ADP + phosphate + 2 H(+) [RHEA:18029]

Sub-pathway: L-arginine from L-ornithine and carbamoyl phosphate
Step 2 of 3: argininosuccinate synthase (EC 6.3.4.5). Genes: argG (SAMN02745111_01346, A0A1T4VNV7)
  L-citrulline + L-aspartate + ATP = 2-(N(omega)-L-arginino)succinate + AMP + diphosphate + H(+) [RHEA:10932]
Step 3 of 3: argininosuccinate lyase (EC 4.3.2.1). Genes: argH (SAMN02745111_01928, A0A1T4VXV2)
  2-(N(omega)-L-arginino)succinate = fumarate + L-arginine [RHEA:24020]

Not placed at a step:
Other members. Genes: argR (SAMN02745111_00175, A0A1T4V5D5)
